# External stimuli response > salinity > SOS (Salt Overly Sensitive) signalling pathway > pyridoxal kinase (SOS4/SNO1)

Organism: Zea mays
Source: MapMan bin assignment (PLAZA 5.0)

Genes assigned to this bin (1):
- LOC100283562 (pyridoxal kinase)

Identifier: 26.6.1.3
Parent bin: External stimuli response > salinity > SOS (Salt Overly Sensitive) signalling pathway
